AGORA2 Bacillus altitudinis 41KF2b: Lysine metabolism
Organism: Bacillus altitudinis 41KF2b
13 reactions and 8 genes.

1. Lysine biosynthesis AAA pathway 2/AcetylCoA to Lysine
   N2-Acetyl-L-aminoadipyl-delta-phosphate + NADPH → N2-Acetyl-L-aminoadipate semialdehyde + NADP+ + phosphate  (cytosol)
   Genes: g.239788.CDS.44

2. Acetyl-L,L-diaminopimelate aminotransferase, EC 2.6.1.-
   2-Oxoglutarate + N6-Acetyl-LL-2,6-diaminoheptanedioate ⇌ N Acetyl L 2 amino 6 oxopimelate + L-glutamate  (cytosol)
   Genes: g.239788.CDS.355

3. 5-aminopentanoate:2-oxoglutarate aminotransferase, EC 2.6.1.48
   5-Aminopentanoate + 2-Oxoglutarate ⇌ L-glutamate + 5-Oxopentanoate  (cytosol)

4. glutarate-semialdehyde:NAD+ oxidoreductase, EC 1.2.1.20
   H2O + NAD+ + 5-Oxopentanoate ⇌ Glutarate + 2 H+ + NADH  (cytosol)

5. glutaryl-CoA synthetase, EC 6.2.1.6
   ATP + CoA + Glutarate → ADP + glutaryl-CoA(5-) + phosphate  (cytosol)

6. N-acetyl-L,L-diaminopimelate deacetylase irreversible
   H2O + N6-Acetyl-LL-2,6-diaminoheptanedioate → LL-2,6-Diaminoheptanedioate + Acetate  (cytosol)
   Genes: g.239788.CDS.701

7. diaminopimelate epimerase, EC 5.1.1.7
   LL-2,6-Diaminoheptanedioate ⇌ meso-2,6-Diaminoheptanedioate  (cytosol)
   Genes: g.239788.CDS.1744

8. diaminopimelate decarboxylase, EC 4.1.1.20
   meso-2,6-Diaminoheptanedioate + H+ → CO2 + L-lysine  (cytosol)
   Genes: g.239788.CDS.1999

9. Lysine 2,3-aminomutase (EC 5.4.3.2)
   L-lysine ⇌ (3S)-3,6-Diaminohexanoate  (cytosol)
   Genes: g.239788.CDS.1959

10. lysine decarboxylase, EC 4.1.1.18
   H+ + L-lysine → 1,5-Diaminopentane + CO2  (cytosol)
   Genes: g.239788.CDS.85 or g.239788.CDS.3184

11. Cadaverine aminotranferase
   1,5-Diaminopentane + 2-Oxoglutarate → L-glutamate + H2O + H+ + Piperideine  (cytosol)

12. Piperideine dehydrogenase, EC 1.5.1
   2 H2O + NAD+ + Piperideine → 5-Aminopentanoate + H+ + NADH  (cytosol)

13. L-2-Amino-6-oxopimelate conversion to 2,3,4,5-Tetrahydrodipicolinate (spontaneous)
   L-2-Amino-6-oxopimelate → H2O + H+ + 2,3,4,5-Tetrahydrodipicolinate  (cytosol)